FAD biosynthesis in Pseudonocardia sediminis

Class: Cofactor biosynthesis. Proteins placed by automatic annotation (unreviewed entries).

Sub-pathway: FAD from FMN
Step 1 of 1: FAD synthase (EC 2.7.7.2). Genes: EV383_0044 (A0A4Q7UNV5), EV383_6001 (A0A4Q7V3R7)
  FMN + ATP + H(+) = FAD + diphosphate [RHEA:17237]
Step 1 of 1: FAD synthase (EC 2.7.7.2); riboflavin kinase (EC 2.7.1.26). Genes: EV383_1638 (A0A4Q7UX70)
  FMN + ATP + H(+) = FAD + diphosphate [RHEA:17237]
  riboflavin + ATP = FMN + ADP + H(+) [RHEA:14357]
